Organism: Hermetia illucens. Proteins placed by automatic annotation (unreviewed entries).

Other members. Genes: HERILL_LOCUS3167 (A0A7R8UFX8)

Pathway: polypeptide chain elongation (protein biosynthesis) in Hermetia illucens.
